A KEGG organism pathway
Organism: Chitinophaga horti (Prokaryotes > Bacteria > Bacteroidota > Chitinophaga)
The steps and any description are KEGG's general ones. This genome's genes are matched to them by orthology.
Only part of this genome's gene assignments is listed here.

Genes:
- MKQ68_09950: glycoside hydrolase [K01186; EC 3.2.1.18]
- MKQ68_09955: glycoside hydrolase [K01186; EC 3.2.1.18]
- MKQ68_18105: glycoside hydrolase family 2 protein [K01192; EC 3.2.1.25]
- MKQ68_18715: alpha-N-acetylglucosaminidase [K01205; EC 3.2.1.50]
- MKQ68_02275: alpha-L-fucosidase [K01206; EC 3.2.1.51]
- MKQ68_02335: alpha-L-fucosidase [K01206; EC 3.2.1.51]
- MKQ68_07360: alpha-L-fucosidase [K01206; EC 3.2.1.51]
- MKQ68_07680: alpha-L-fucosidase [K01206; EC 3.2.1.51]
- MKQ68_12420: alpha-L-fucosidase [K01206; EC 3.2.1.51]
- MKQ68_16040: alpha-L-fucosidase [K01206; EC 3.2.1.51]
- MKQ68_18100: alpha-L-fucosidase [K01206; EC 3.2.1.51]
- MKQ68_16070: N(4)-(beta-N-acetylglucosaminyl)-L-asparaginase [K01444; EC 3.5.1.26]
- MKQ68_02270: family 20 glycosylhydrolase [K12373; EC 3.2.1.52]
- MKQ68_16090: glycoside hydrolase family 20 protein [K12373; EC 3.2.1.52]
- MKQ68_17490: family 20 glycosylhydrolase [K12373; EC 3.2.1.52]
- MKQ68_01925: formylglycine-generating enzyme family protein [K13444; EC 1.8.3.7]
- MKQ68_03705: formylglycine-generating enzyme family protein [K13444; EC 1.8.3.7]

This pathway is Lysosome - Chitinophaga horti.
KEGG pathway chor04142
Class: Cellular Processes > Transport and catabolism
